Organism: Fructobacillus durionis. Proteins placed by automatic annotation (unreviewed entries).

Sub-pathway: S-adenosyl-L-methionine from L-methionine
Step 1 of 1: methionine adenosyltransferase (EC 2.5.1.6). Genes: metK (SAMN05660453_0198, A0A1I1DYE2)
  L-methionine + ATP + H2O = S-adenosyl-L-methionine + phosphate + diphosphate [RHEA:21080]

Pathway: S-adenosyl-L-methionine biosynthesis (amino-acid biosynthesis) in Fructobacillus durionis.
